5-phospho-alpha-D-ribose 1-diphosphate biosynthesis in Sporosarcina pasteurii

Class: Metabolic intermediate biosynthesis. Proteins placed by automatic annotation (unreviewed entries).

Sub-pathway: 5-phospho-alpha-D-ribose 1-diphosphate from D-ribose 5-phosphate (route I)
Step 1 of 1: ribose-phosphate diphosphokinase (EC 2.7.6.1). Genes: prs (NCTC4822_00078, A0A380BAU6)
  D-ribose 5-phosphate + ATP = 5-phospho-alpha-D-ribose 1-diphosphate + AMP + H(+) [RHEA:15609]

Not placed at a step:
Member: phosphopentomutase (EC 5.4.2.7). Genes: deoB (NCTC4822_01241, A0A380BLH2)
  alpha-D-ribose 1-phosphate = D-ribose 5-phosphate [RHEA:18793]
  2-deoxy-alpha-D-ribose 1-phosphate = 2-deoxy-D-ribose 5-phosphate [RHEA:27658]
